AGORA2 Lachnospiraceae nov ERR1022274: Glycolysis/gluconeogenesis
Organism: Lachnospiraceae nov ERR1022274
23 reactions and 31 genes.
Reactions are grouped by the subsystem they have in other AGORA2 strains.

1. alcohol dehydrogenase (ethanol) (ALCD2x), EC 1.1.1.1, 1.1.1.71
   Ethanol + NAD+ <-> Acetaldehyde + H+ + NADH  (cytoplasm)
   Genes: ERR1022274.contigs.RAST.CDS.2411 or ERR1022274.contigs.RAST.CDS.2964 or ERR1022274.contigs.RAST.CDS.1753

2. Aldehyde Dehydrogenase (Acetaldehyde, NAD) (ALDD2x), EC 1.2.1.3, 1.2.1.5
   Acetaldehyde + H2O + NAD+ -> Acetate + 2 H+ + NADH  (cytoplasm)
   Genes: ERR1022274.contigs.RAST.CDS.2412

3. Enolase (ENO), EC 4.2.1.11
   D-Glycerate 2-phosphate <-> H2O + Phosphoenolpyruvate  (cytoplasm)
   Genes: ERR1022274.contigs.RAST.CDS.3150 or ERR1022274.contigs.RAST.CDS.640

4. Pyruvate Kinase (PYK), EC 2.7.1.40
   ADP + H+ + Phosphoenolpyruvate -> ATP + Pyruvate  (cytoplasm)
   Genes: ERR1022274.contigs.RAST.CDS.1466

5. L-Lactate Dehydrogenase (LDH_L), EC 1.1.1.27
   L-lactate + NAD+ <-> H+ + NADH + Pyruvate  (cytoplasm)
   Genes: ERR1022274.contigs.RAST.CDS.1984 or ERR1022274.contigs.RAST.CDS.1958 or ERR1022274.contigs.RAST.CDS.2166

6. Pyruvate,phosphate dikinase. (PPDK), EC 2.7.9.1
   ATP + phosphate + Pyruvate -> AMP + H+ + Phosphoenolpyruvate + Diphosphate  (cytoplasm)
   Genes: ERR1022274.contigs.RAST.CDS.891

7. phosphoenolpyruvate synthase (PPS), EC 2.7.9.2
   ATP + H2O + Pyruvate -> AMP + 2 H+ + Phosphoenolpyruvate + phosphate  (cytoplasm)
   Genes: ERR1022274.contigs.RAST.CDS.1675

8. fructose-1-phosphate kinase (FRUK), EC 2.7.1.56
   ATP + D-Fructose 1-phosphate -> ADP + D-Fructose 1,6-bisphosphate + H+  (cytoplasm)
   Genes: unknown gene and ERR1022274.contigs.RAST.CDS.2001

9. Fructose-Bisphosphate Aldolase (FBA), EC 4.1.2.13
   D-Fructose 1,6-bisphosphate <-> Dihydroxyacetone phosphate + Glyceraldehyde 3-phosphate  (cytoplasm)
   Genes: ERR1022274.contigs.RAST.CDS.2905 or ERR1022274.contigs.RAST.CDS.425 or ERR1022274.contigs.RAST.CDS.2436

10. Triose-Phosphate Isomerase (TPI), EC 5.3.1.1
   Dihydroxyacetone phosphate <-> Glyceraldehyde 3-phosphate  (cytoplasm)
   Genes: ERR1022274.contigs.RAST.CDS.1623 or ERR1022274.contigs.RAST.CDS.850

11. Glyceraldehyde-3-Phosphate Dehydrogenase (GAPD), EC 1.2.1.12, 1.2.1.59
   Glyceraldehyde 3-phosphate + NAD+ + phosphate <-> 3-Phospho-D-glyceroyl phosphate + H+ + NADH  (cytoplasm)
   Genes: ERR1022274.contigs.RAST.CDS.852

12. Phosphoglycerate Kinase (PGK), EC 2.7.2.3
   3-Phospho-D-glycerate + ATP <-> 3-Phospho-D-glyceroyl phosphate + ADP  (cytoplasm)
   Genes: ERR1022274.contigs.RAST.CDS.851

13. aldose 1-epimerase (glucose), reversible (GALM1r), EC 5.1.3.3
   beta D-glucose <-> D-glucose  (cytoplasm)
   Genes: ERR1022274.contigs.RAST.CDS.2450 or ERR1022274.contigs.RAST.CDS.47

14. Hexokinase (D-Glucose:ATP) (HEX1), EC 2.7.1.1, 2.7.1.2
   ATP + D-glucose -> ADP + D-Glucose 6-phosphate + H+  (cytoplasm)
   Genes: ERR1022274.contigs.RAST.CDS.1883

15. alpha-D-Glucose 6-phosphate ketol-isomerase (G6PI), EC 5.3.1.9
   D-Glucose 6-phosphate <-> beta-D-glucose 6-phosphate  (cytoplasm)
   Genes: ERR1022274.contigs.RAST.CDS.2761

16. beta-D-Glucose 6-phosphate ketol-isomerase (G6PI3), EC 5.3.1.9
   beta-D-glucose 6-phosphate <-> D-Fructose 6-phosphate  (cytoplasm)
   Genes: ERR1022274.contigs.RAST.CDS.2761

17. Phosphofructokinase (PFK), EC 2.7.1.11
   ATP + D-Fructose 6-phosphate -> ADP + D-Fructose 1,6-bisphosphate + H+  (cytoplasm)
   Genes: ERR1022274.contigs.RAST.CDS.2551 or ERR1022274.contigs.RAST.CDS.2285

18. Glucose-6-Phosphate Isomerase (PGI), EC 5.3.1.9
   D-Glucose 6-phosphate <-> D-Fructose 6-phosphate  (cytoplasm)
   Genes: ERR1022274.contigs.RAST.CDS.2761

19. glucose-1-phosphate adenylyltransferase (GLGC), EC 2.7.7.27
   ATP + D-Glucose 1-phosphate + H+ -> ADP alpha-D-glucoside(2-) + Diphosphate  (cytoplasm)
   Genes: (ERR1022274.contigs.RAST.CDS.1349 or ERR1022274.contigs.RAST.CDS.2097 or ERR1022274.contigs.RAST.CDS.2098) and ERR1022274.contigs.RAST.CDS.1350

20. ATPD-glucose 6-phosphotransferase (HEXb), EC 2.7.1.1
   ATP + beta D-glucose -> ADP + beta-D-glucose 6-phosphate + H+  (cytoplasm)
   Genes: ERR1022274.contigs.RAST.CDS.1883

21. Phosphofructokinase (PFK_2), EC 2.7.1.11
   ATP + D-Tagatose 6-phosphate -> ADP + H+ + D-Tagatose 1,6-biphosphate  (cytoplasm)
   Genes: (unknown gene and ERR1022274.contigs.RAST.CDS.2001) or ERR1022274.contigs.RAST.CDS.2551 or ERR1022274.contigs.RAST.CDS.2285

22. Phosphoglycerate Mutase (PGM), EC 5.4.2.1, 5.4.2.11, 5.4.2.12
   D-Glycerate 2-phosphate <-> 3-Phospho-D-glycerate  (cytoplasm)
   Genes: ERR1022274.contigs.RAST.CDS.3152

23. D-Glyceraldehyde:NAD+ Oxidoreductase Ec:1.2.1.3 (r0392)
   D-Glyceraldehyde + H2O + NAD+ <-> D-glycerate + 2 H+ + NADH  (cytoplasm)
   Genes: ERR1022274.contigs.RAST.CDS.2412

Genes: ERR1022274.contigs.RAST.CDS.2411, ERR1022274.contigs.RAST.CDS.2964, ERR1022274.contigs.RAST.CDS.1753, ERR1022274.contigs.RAST.CDS.2412, ERR1022274.contigs.RAST.CDS.3150, ERR1022274.contigs.RAST.CDS.640, ERR1022274.contigs.RAST.CDS.2905, ERR1022274.contigs.RAST.CDS.425, ERR1022274.contigs.RAST.CDS.2436, ERR1022274.contigs.RAST.CDS.2001, ERR1022274.contigs.RAST.CDS.2761, ERR1022274.contigs.RAST.CDS.2450, ERR1022274.contigs.RAST.CDS.47, ERR1022274.contigs.RAST.CDS.852, ERR1022274.contigs.RAST.CDS.1349, ERR1022274.contigs.RAST.CDS.2097, ERR1022274.contigs.RAST.CDS.2098, ERR1022274.contigs.RAST.CDS.1350, ERR1022274.contigs.RAST.CDS.1883, ERR1022274.contigs.RAST.CDS.1984, ERR1022274.contigs.RAST.CDS.1958, ERR1022274.contigs.RAST.CDS.2166, ERR1022274.contigs.RAST.CDS.2551, ERR1022274.contigs.RAST.CDS.2285, ERR1022274.contigs.RAST.CDS.851, ERR1022274.contigs.RAST.CDS.3152, ERR1022274.contigs.RAST.CDS.891, ERR1022274.contigs.RAST.CDS.1675, ERR1022274.contigs.RAST.CDS.1466, ERR1022274.contigs.RAST.CDS.1623, ERR1022274.contigs.RAST.CDS.850